A KEGG organism pathway
Organism: Acyrthosiphon pisum (pea aphid) (Eukaryotes > Animals > Insects > other Insecta)
Derived from the reference map by orthology, which does not show that the pathway is active here.

Interactions and regulation (reference wiring, genes placed by orthology):
ptc inhibits smo.
hh binds 100163890 [BOI].
hh activates ptc by binding.
100163890 [BOI] binds ptc.
Su(fu) binds ci.
100161607 [COS2]/100161926 [COS2] binds ci, Pka-C1/100161173 [PKA]/100163418 [PKA], CkIalpha group (CkIalpha, gish, 100166040 [CSNK1G], 100169100 [CSNK1G]) and 100168568 [GSK3B].
100168568 [GSK3B] activates ci by phosphorylation.
CkIalpha group activates ci by phosphorylation.
Pka-C1/100161173 [PKA]/100163418 [PKA] activates ci by phosphorylation.
100167591 [SMURF]/100575334 [SMURF] activates ptc.
Su(fu) inhibits ci.
100161607 [COS2]/100161926 [COS2] binds smo.
CkIalpha group activates smo by phosphorylation.
Pka-C1/100161173 [PKA]/100163418 [PKA] activates smo by phosphorylation.
Gprk2 activates smo by phosphorylation.
The complex of slmb + 100164917 [SKP1]/100168123 [SKP1] + 100162035 [RBX1]/100162097 [RBX1] ubiquitinates ci.
ci represses expression of rdx group (rdx, 100160029 [SPOP], 100574573 [SPOP], 100575033 [SPOP], 103309959 [SPOP], 103310242 [SPOP], 107885785 [SPOP], 115033020 [SPOP], 115033928 [SPOP]), ptc, 100163532 [BMP4] group (100163532 [BMP4], 100168426 [BMP4], 100168935 [BMP4], 100572599 [BMP4]) and 100161671 [EN]/100167040 [EN].
The complex of 100159704 [CUL3]/100167349 [CUL3]/100571561 [CUL3] + rdx group ubiquitinates ci.
ci induces expression of rdx group, ptc, 100163532 [BMP4] group and 100161671 [EN]/100167040 [EN].

Genes:
ptc (100158939): protein patched isoform X3 [K06225]
smo (100161478): protein smoothened isoform X1 [K06226]
100161607: reticulocyte-binding protein 2 homolog a [K06227]
100161926: interaptin [K06227]
Pka-C1 (100159120): cAMP-dependent protein kinase catalytic subunit 1 [K04345; EC 2.7.11.11]
100161173: cAMP-dependent protein kinase catalytic subunit alpha-like [K04345; EC 2.7.11.11]
100163418: cAMP-dependent protein kinase catalytic subunit beta-like [K04345; EC 2.7.11.11]
CkIalpha (100166787): casein kinase I isoform alpha [K08957; EC 2.7.11.1]
100166040: casein kinase I-like isoform X1 [K08958; EC 2.7.11.1]
gish (100167970): casein kinase I isoform X2 [K08958; EC 2.7.11.1]
100169100: casein kinase I-like [K08958; EC 2.7.11.1]
100168568: LOW QUALITY PROTEIN: protein kinase shaggy [K03083; EC 2.7.11.26]
ci (100575006): transcriptional activator cubitus interruptus [K16799]
Su(fu) (100167098): suppressor of fused homolog [K06229]
slmb (100166937): beta-TrCP isoform X1 [K03362]
100164917: S-phase kinase-associated protein-like [K03094]
100168123: S-phase kinase-associated protein-like [K03094]
100162035: RING-box protein 1A-like [K03868; EC 2.3.2.32]
100162097: RING-box protein 1-like [K03868; EC 2.3.2.32]
100160029: ring canal kelch protein isoform X2 [K10523]
rdx (100162530): speckle-type POZ protein A isoform X1 [K10523]
100574573: kelch-like protein 2 [K10523]
100575033: kelch-like protein 2 [K10523]
103309959: kelch-like protein 3 [K10523]
103310242: kelch-like protein 3 [K10523]
107885785: kelch-like protein 3 [K10523]
115033020: kelch-like protein 2 [K10523]
115033928: kelch-like protein 2 [K10523]
100163532: protein decapentaplegic [K04662]
100168426: protein decapentaplegic-like [K04662]
100168935: protein decapentaplegic-like [K04662]
100572599: protein decapentaplegic-like [K04662]
100161671: homeobox protein engrailed-2 [K09319]
100167040: LOW QUALITY PROTEIN: segmentation polarity homeobox protein engrailed-like [K09319]
hh (100165590): desert hedgehog protein [K06224]
rasp (100571145): protein-cysteine N-palmitoyltransferase Rasp [K24678; EC 2.3.1.-]
disp (100161127): protein dispatched [K24680]
100163890: interference hedgehog [K20245]
100167591: E3 ubiquitin-protein ligase SMURF2 [K04678; EC 2.3.2.26]
100575334: LOW QUALITY PROTEIN: E3 ubiquitin-protein ligase Smurf1-like [K04678; EC 2.3.2.26]
Gprk2 (100165035): G protein-coupled receptor kinase 2 [K08291; EC 2.7.11.16]
100159704: cullin-3-B [K03869]
100167349: cullin-3 isoform X1 [K03869]
100571561: cullin-3-like [K03869]

This pathway is Hedgehog signaling pathway - fly - Acyrthosiphon pisum (pea aphid).
KEGG pathway api04341
Class: Environmental Information Processing > Signal transduction

Hedgehog (Hh) signaling plays essential roles in embryonic development and adult tissue homeostasis. It is first elucidated by genetic studies in Drosophila and the core of the Hh signaling pathway is conserved in evolution. The Hh signaling components include an important complex composed of Cos2, Fu, SuFu and Ci. In the absence of Hh, Ptc inhibits Smo and the complex promotes the formation of the Ci's repressor form CiR. In the presentation of Hh, binding Hh to Ptc relieves Smo repression, which results in Ci's activation and then the increased transcription of Hh target genes in the nucleus.
